Phagosome - Antechinus flavipes (yellow-footed antechinus)
KEGG pathway afz04145
Organism: Antechinus flavipes (yellow-footed antechinus) (Eukaryotes > Animals > Mammals > other Metatheria)
Projected from a reference pathway through KEGG orthologs, so not all of it need apply to this organism.
Class: Cellular Processes > Transport and catabolism

Phagocytosis is the process of taking in relatively large particles by a cell, and is a central mechanism in the tissue remodeling, inflammation, and defense against infectious agents. A phagosome is formed when the specific receptors on the phagocyte surface recognize ligands on the particle surface. After formation, nascent phagosomes progressively acquire digestive characteristics. This maturation of phagosomes involves regulated interaction with the other membrane organelles, including recycling endosomes, late endosomes and lysosomes. The fusion of phagosomes and lysosomes releases toxic products that kill most bacteria and degrade them into fragments. However, some bacteria have strategies to escape the bactericidal mechanisms associated with phagocytosis and survive within host phagocytes.

## Interactions and regulation (reference wiring, genes placed by orthology)
- The complex of EEA1 + RAB5A/RAB5B/RAB5C binds PIK3C3.
- The complex of DYNC1H1 group (DYNC1H1, DYNC2H1, DYNC1I2, DYNC1I1, DYNC1LI1, DYNC1LI2, 127550430 [DYNC1I]) + RAB7A/RAB7B binds the complex of TUBA4A group (TUBA4A, TUBA1C, 127538419 [TUBA], 127538906 [TUBA], 127538907 [TUBA], 127545775 [TUBA], 127545800 [TUBA], 127553080 [TUBA], 127562711 [TUBA], 127564152 [TUBA]) + TUBB6 group (TUBB6, TUBB4A, TUBB3, TUBB1, TUBB4B, TUBB, 127544229 [TUBB], 127544230 [TUBB]).
- TUBA4A group binds TUBB6 group.

## Genes
- PIK3C3 (127543550): phosphatidylinositol 3-kinase catalytic subunit type 3 [K00914; EC 2.7.1.137]
- PIKFYVE (127553171): 1-phosphatidylinositol 3-phosphate 5-kinase [K00921; EC 2.7.1.150]
- PIK3CA (127552891): phosphatidylinositol 4,5-bisphosphate 3-kinase catalytic subunit alpha isoform isoform X1 [K00922; EC 2.7.1.153]
- PIK3CB (127554245): phosphatidylinositol 4,5-bisphosphate 3-kinase catalytic subunit beta isoform [K00922; EC 2.7.1.153]
- PIK3CD (127555896): phosphatidylinositol 4,5-bisphosphate 3-kinase catalytic subunit delta isoform [K00922; EC 2.7.1.153]
- ALPL (127555750): alkaline phosphatase, tissue-nonspecific isozyme [K01077; EC 3.1.3.1]
- ALPI (127563281): intestinal-type alkaline phosphatase [K01077; EC 3.1.3.1]
- 127545084: leukocyte elastase [K01327; EC 3.4.21.37]
- 127545083: myeloblastin [K01350; EC 3.4.21.76]
- 127543788: cathepsin B-like [K01363; EC 3.4.22.1]
- CTSB (127548524): cathepsin B isoform X1 [K01363; EC 3.4.22.1]
- 127546809: procathepsin L-like [K01365; EC 3.4.22.15]
- 127561737: procathepsin L-like [K01365; EC 3.4.22.15]
- 127561750: procathepsin L-like [K01365; EC 3.4.22.15]
- CTSS (127559107): cathepsin S [K01368; EC 3.4.22.27]
- CTSK (127559104): cathepsin K isoform X1 [K01371; EC 3.4.22.38]
- CTSD (127541930): cathepsin D [K01379; EC 3.4.23.5]
- 127558056: matrix metalloproteinase-8 (neutrophil collagenase) [K01402; EC 3.4.24.34]
- MMP9 (127550774): matrix metalloproteinase-9 (gelatinase B) [K01403; EC 3.4.24.35]
- DNM1 (127550845): dynamin-1 isoform X1 [K01528; EC 3.6.5.5]
- DNM3 (127562900): dynamin-3 isoform X1 [K01528; EC 3.6.5.5]
- ATP6V1H (127543871): V-type H+-transporting ATPase subunit H [K02144]
- ATP6V1A (127554074): V-type H+-transporting ATPase subunit A [K02145; EC 7.1.2.2]
- 127540677: V-type proton ATPase subunit d 1-like [K02146]
- ATP6V0D2 (127544253): V-type proton ATPase subunit d 2 [K02146]
- 127542764: V-type proton ATPase subunit C 2-like [K02148]
- 127548686: V-type proton ATPase subunit C 2 [K02148]
- ATP6V1D (127549651): V-type H+-transporting ATPase subunit D [K02149]
- ATP6V1E1 (127538162): V-type H+-transporting ATPase subunit E [K02150]
- ATP6V0A2 (127545392): V-type proton ATPase 116 kDa subunit a 2 [K02154]
- 127546689: V-type proton ATPase 16 kDa proteolipid subunit c-like [K02155]
- ATP6V0C (127555652): V-type proton ATPase 16 kDa proteolipid subunit c [K02155]
- PIK3R2 (127545225): phosphatidylinositol 3-kinase regulatory subunit beta [K02649]
- PIK3R1 (127558297): phosphatidylinositol 3-kinase regulatory subunit alpha isoform X1 [K02649]
- PIK3R3 (127563398): phosphatidylinositol 3-kinase regulatory subunit gamma isoform X1 [K02649]
- ATP6V0B (127563439): V-type H+-transporting ATPase 21kDa proteolipid subunit [K03661]
- C3 (127544864): complement C3 [K03990]
- MBL2 (127551848): mannose-binding protein C [K03991]
- 127551850: pulmonary surfactant-associated protein D-like [K03991]
- 127551852: pulmonary surfactant-associated protein D-like [K03991]
- 127562612: LOW QUALITY PROTEIN: complement receptor type 1-like [K04011]
- CD14 (127550003): monocyte differentiation antigen CD14 [K04391]
- RAC1 (127564510): ras-related C3 botulinum toxin substrate 1 [K04392]
- DCTN1 (127541110): dynactin subunit 1 isoform X1 [K04648]
- COMP (127545180): cartilage oligomeric matrix protein [K04659]
- THBS4 (127558366): thrombospondin-4 [K04659]
- THBS3 (127559815): thrombospondin-3 isoform X1 [K04659]
- THBS2 (127562437): thrombospondin-2 [K04659]
- CFTR (127538624): cystic fibrosis transmembrane conductance regulator [K05031; EC 5.6.1.6]
- 127548531: neutrophil antibiotic peptide NP-1-like isoform X1 [K05230]
- 127548533: neutrophil antibiotic peptide NP-1-like [K05230]
- TAP1 (127561620): ATP-binding cassette, subfamily B (MDR/TAP), member 2 [K05653; EC 7.4.2.14]
- TAP2 (127561621): ATP-binding cassette, subfamily B (MDR/TAP), member 3 [K05654; EC 7.4.2.14]
- 127540814: actin-3 isoform X1 [K05692]
- 127542395: actin, cytoplasmic 1-like [K05692]
- 127547611: actin, cytoskeletal 4-like [K05692]
- 127551984: actin, cytoplasmic type 5 [K05692]
- ACTG1 (127560651): actin, cytoplasmic 2 [K05692]
- ACTB (127563434): actin, cytoplasmic 1 isoform X1 [K05692]
- ITGB1 (127539184): integrin beta-1 isoform X1 [K05719]
- SYK (127538436): tyrosine-protein kinase SYK isoform X1 [K05855; EC 2.7.10.2]
- CD36 (127564273): platelet glycoprotein 4 [K06259]
- 127561135: integrin alpha-M-like [K06461]
- 127563000: low affinity immunoglobulin gamma Fc region receptor III-B-like isoform X1 [K06463]
- ITGB2 (127562511): integrin beta-2 isoform X1 [K06464]
- ITGA2 (127544486): integrin alpha-2 [K06481]
- ITGA5 (127539366): integrin alpha-5 [K06484]
- ITGAV (127554490): integrin alpha-V isoform X1 [K06487]
- ITGB3 (127560390): integrin beta-3 [K06493]
- CD63 (127563999): CD63 antigen [K06497]
- LAMP2 (127543219): lysosome-associated membrane glycoprotein 2 isoform X1 [K06528]
- LAMP1 (127553490): lysosome-associated membrane glycoprotein 1 [K06528]
- MSR1 (127540122): macrophage scavenger receptor types I and II [K06558]
- MRC1 (127538543): LOW QUALITY PROTEIN: macrophage mannose receptor 1 [K06560]
- PLA2R1 (127554623): LOW QUALITY PROTEIN: secretory phospholipase A2 receptor [K06560]
- MRC2 (127560397): C-type mannose receptor 2 [K06560]
- CD209 (127545319): CD209 antigen isoform X1 [K06563]
- ITGB5 (127554160): integrin beta-5 [K06588]
- 127561112: BOLA class I histocompatibility antigen, alpha chain BL3-7-like [K06751]
- 127561627: DLA class I histocompatibility antigen, A9/A9 alpha chain-like isoform X1 [K06751]
- 127561629: patr class I histocompatibility antigen, B-2 alpha chain-like isoform X1 [K06751]
- 127561733: class I histocompatibility antigen, Gogo-OKO alpha chain-like isoform X1 [K06751]
- 127538517: LOW QUALITY PROTEIN: HLA class II histocompatibility antigen, DP beta 1 chain-like [K06752]
- 127561110: HLA class II histocompatibility antigen, DR alpha chain [K06752]
- 127561115: class II histocompatibility antigen, M beta 1 chain [K06752]
- 127561116: HLA class II histocompatibility antigen, DM alpha chain [K06752]
- 127561739: H-2 class II histocompatibility antigen, E-S beta chain-like isoform X1 [K06752]
- 127561741: H-2 class II histocompatibility antigen, E-S beta chain-like [K06752]
- 127561747: SLA class II histocompatibility antigen, DQ haplotype D beta chain-like isoform X1 [K06752]
- SEC61G (127553398): protein transport protein Sec61 subunit gamma isoform X1 [K07342]
- 127538419: tubulin alpha-8 chain-like [K07374]
- 127538906: tubulin alpha-1A chain [K07374]
- 127538907: tubulin alpha-1B chain isoform X1 [K07374]
- 127545775: tubulin alpha-3 chain [K07374]
- 127545800: tubulin alpha-3 chain [K07374]
- 127553080: tubulin alpha-1D chain isoform X1 [K07374]
- TUBA4A (127553081): tubulin alpha-4A chain [K07374]
- 127562711: tubulin alpha-8 chain [K07374]
- TUBA1C (127564084): tubulin alpha-1C chain [K07374]
- 127564152: tubulin alpha-8 chain [K07374]
- TUBB6 (127544037): tubulin beta-6 chain [K07375]
- 127544229: tubulin beta-2A chain [K07375]
- 127544230: tubulin beta-2B chain [K07375]
- TUBB4A (127544867): tubulin beta-4A chain [K07375]
- TUBB3 (127547758): tubulin beta-3 chain [K07375]
- TUBB1 (127548969): tubulin beta-1 chain [K07375]
- TUBB4B (127549090): tubulin beta-4B chain [K07375]
- TUBB (127561045): tubulin beta chain isoform X1 [K07375]
- RAC2 (127538176): ras-related C3 botulinum toxin substrate 2 [K07860]
- RAB27A (127551174): ras-related protein Rab-27A [K07885]
- RAB27B (127543483): ras-related protein Rab-27B [K07886]
- RAB5A (127539208): ras-related protein Rab-5A [K07887]
- RAB5B (127564953): ras-related protein Rab-5B [K07888]
- RAB5C (127560131): ras-related protein Rab-5C [K07889]
- RAB7A (127553068): ras-related protein Rab-7a [K07897; EC 3.6.5.2]
- RAB7B (127562638): ras-related protein Rab-7b [K07898]
- 127547797: cytochrome b-245 light chain [K08009]
- NCF2 (127562813): neutrophil cytosol factor 2 [K08010]
- NCF1 (127558721): neutrophil cytosol factor 1 [K08011]
- NCF4 (127538145): neutrophil cytosol factor 4 [K08012]
- CANX (127550312): calnexin [K08054]
- CALR (127544804): calreticulin [K08057]
- PIK3R4 (127538897): phosphoinositide 3-kinase regulatory subunit 4 isoform X1 [K08333; EC 2.7.11.1]
- BECN1 (127560094): beclin-1 [K08334]
- ATG7 (127552030): ubiquitin-like modifier-activating enzyme ATG7 [K08337]
- ATG5 (127562048): autophagy protein 5 isoform X1 [K08339]
- 127543884: gamma-aminobutyric acid receptor-associated protein-like 2 [K08341]
- GABARAPL2 (127547705): gamma-aminobutyric acid receptor-associated protein-like 2 [K08341]
- GABARAP (127560908): gamma-aminobutyric acid receptor-associated protein [K08341]
- GABARAPL1 (127563934): gamma-aminobutyric acid receptor-associated protein-like 1 [K08341]
- ATG4A (127543187): cysteine protease ATG4A isoform X1 [K08342; EC 3.4.22.-]
- ATG4D (127544734): cysteine protease ATG4D [K08342; EC 3.4.22.-]
- ATG4B (127558344): cysteine protease ATG4B isoform X1 [K08342; EC 3.4.22.-]
- ATG4C (127563217): cysteine protease ATG4C isoform X1 [K08342; EC 3.4.22.-]
- ATG3 (127554059): ubiquitin-like-conjugating enzyme ATG3 [K08343]
- 127559307: ubiquitin-like-conjugating enzyme ATG3 [K08343]
- STX7 (127562220): syntaxin-7 [K08488]
- STX18 (127541783): syntaxin-18 isoform X1 [K08492]
- SNAP23 (127549290): synaptosomal-associated protein 23 [K08508]
- 127540157: vesicle-associated membrane protein 7-like [K08515]
- VAMP7 (127543195): vesicle-associated membrane protein 7 isoform X1 [K08515]
- SEC22B (127559189): vesicle-trafficking protein SEC22b [K08517]
- SEC61B (127541492): protein transport protein Sec61 subunit beta [K09481]
- COLEC12 (127543971): collectin-12 [K10062]
- COLEC11 (127548594): collectin-11 isoform X1 [K10066]
- 127551847: pulmonary surfactant-associated protein A-like isoform X1 [K10067]
- 127551851: pulmonary surfactant-associated protein A-like [K10067]
- 127546955: pulmonary surfactant-associated protein D-like [K10068]
- 127551865: pulmonary surfactant-associated protein D-like isoform X1 [K10068]
- M6PR (127539072): cation-dependent mannose-6-phosphate receptor [K10089]
- TLR2 (127540467): toll-like receptor 2 [K10159]
- TLR4 (127550519): toll-like receptor 4 [K10160]
- TLR6 (127540250): toll-like receptor 6 [K10169]
- DYNC1H1 (127549899): LOW QUALITY PROTEIN: cytoplasmic dynein 1 heavy chain 1 [K10413]
- DYNC2H1 (127554929): cytoplasmic dynein 2 heavy chain 1 isoform X1 [K10414]
- 127550430: LOW QUALITY PROTEIN: cytoplasmic dynein 1 intermediate chain 2-like [K10415]
- DYNC1I2 (127557772): cytoplasmic dynein 1 intermediate chain 2 isoform X1 [K10415]
- DYNC1I1 (127564156): cytoplasmic dynein 1 intermediate chain 1 isoform X1 [K10415]
- DYNC1LI1 (127539296): cytoplasmic dynein 1 light intermediate chain 1 [K10416]
- DYNC1LI2 (127547943): cytoplasmic dynein 1 light intermediate chain 2 isoform X1 [K10416]
- DYNC2LI1 (127548032): LOW QUALITY PROTEIN: cytoplasmic dynein 2 light intermediate chain 1 [K10417]
- DYNLL1 (127545559): dynein light chain 1, cytoplasmic [K10418]
- 127555227: dynein light chain 1, cytoplasmic-like [K10418]
- DYNLL2 (127559996): dynein light chain 2, cytoplasmic [K10418]
- DYNLRB2 (127547982): dynein light chain roadblock-type 2 [K10419]
- DYNLRB1 (127550341): dynein light chain roadblock-type 1 [K10419]
- DYNLT3 (127553928): dynein light chain Tctex-type 3 [K10420]
- DYNLT1 (127562367): dynein light chain Tctex-type 1 [K10420]
- DCTN2 (127538073): dynactin subunit 2 [K10424]
- DCTN3 (127540883): dynactin subunit 3 isoform X1 [K10425]
- DCTN4 (127550090): dynactin subunit 4 isoform X1 [K10426]
- DCTN5 (127540118): dynactin subunit 5 isoform X1 [K10427]
- DCTN6 (127540009): dynactin subunit 6 [K10428]
- MAP1LC3B (127547815): microtubule-associated proteins 1A/1B light chain 3B [K10435]
- MAP1LC3A (127550340): microtubule-associated proteins 1A/1B light chain 3A [K10435]
- MAP1LC3C (127559598): microtubule-associated proteins 1A/1B light chain 3C [K10435]
- 127559988: myeloperoxidase-like [K10789; EC 1.11.2.2]
- SEC61A2 (127537980): protein transport protein Sec61 subunit alpha [K10956]
- SEC61A1 (127552954): protein transport protein Sec61 subunit alpha [K10956]
- ANPEP (127551395): aminopeptidase N [K11140; EC 3.4.11.2]
- HGS (127560638): hepatocyte growth factor-regulated tyrosine kinase substrate isoform X1 [K12182]
- EEA1 (127539414): early endosome antigen 1 isoform X1 [K12478]
- 127562999: low affinity immunoglobulin gamma Fc region receptor II-b-like [K12560]
- NOS1 (127545521): nitric-oxide synthase, brain [K13240; EC 1.14.13.39]
- STX4 (127562775): syntaxin-4 [K13502]
- VAMP2 (127560846): vesicle-associated membrane protein 2 isoform X1 [K13504]
- VAMP3 (127555924): vesicle-associated membrane protein 3 [K13505]
- STX12 (127555619): LOW QUALITY PROTEIN: syntaxin-12 [K13813]
- CORO1A (127555999): coronin-1A isoform X1 [K13882]
- MARCO (127554333): macrophage receptor MARCO [K13884]
- SCARB1 (127545383): scavenger receptor class B member 1 isoform X1 [K13885]
- LYZ (127564725): lysozyme C [K13915; EC 3.2.1.17]
- ALB (127539966): serum albumin [K16141]
- ACTR1B (127548818): beta-centractin [K16575]
- ACTR1A (127551525): alpha-centractin [K16575]
- ACTR10 (127549569): actin-related protein 10 [K16576]
- THBS1 (127549212): thrombospondin-1 [K16857]
- ATG16L1 (127563084): autophagy-related protein 16-1 isoform X1 [K17890]
- RUBCN (127554179): run domain Beclin-1-interacting and cysteine-rich domain-containing protein isoform X1 [K19330]
- RABGEF1 (127558761): rab5 GDP/GTP exchange factor isoform X1 [K20131]
- OSBPL1A (127543938): oxysterol-binding protein-related protein 1 isoform X1 [K20174]
- OSBPL2 (127548985): oxysterol-binding protein-related protein 2 isoform X1 [K20174]
- VPS16 (127542147): vacuolar protein sorting-associated protein 16 homolog [K20180]
- VPS18 (127549246): vacuolar protein sorting-associated protein 18 homolog [K20181]
- VPS33A (127545426): vacuolar protein sorting-associated protein 33A isoform X1 [K20182]
- VPS39 (127549278): vam6/Vps39-like protein isoform X1 [K20183]
- VPS41 (127550079): vacuolar protein sorting-associated protein 41 homolog [K20184]
- MON1B (127542469): vacuolar fusion protein MON1 homolog B isoform X1 [K20195]
- MON1A (127554609): vacuolar fusion protein MON1 homolog A [K20195]
- ATG16L2 (127555108): protein Atg16l2 isoform X1 [K20868]
- LCN12 (127549123): lipocalin 2 [K21129]
- UVRAG (127555060): UV radiation resistance-associated gene protein isoform X1 [K21249]
- CYBB (127553929): cytochrome b-245 heavy chain isoform X1 [K21421; EC 1.-.-.-]
- HVCN1 (127545467): voltage-gated hydrogen channel 1 [K22644]
- DNM2 (127544744): dynamin-2 isoform X1 [K23484; EC 3.6.5.5]
- 127550130: T-cell immunoglobulin and mucin domain-containing protein 4 [K26936]
- CCZ1 (127545226): vacuolar fusion protein CCZ1 homolog [K27045]
- GAPVD1 (127550574): GTPase-activating protein and VPS9 domain-containing protein 1 isoform X1 [K27566]
